Pinene, camphor and geraniol degradation - Streptomyces pratensis
KEGG pathway sfa00907
Organism: Streptomyces pratensis (Prokaryotes > Bacteria > Actinomycetota > Streptomyces)
Genes are placed on KEGG's reference pathway by orthology. The organism may not use every step.
Class: Metabolism > Metabolism of terpenoids and polyketides

## Reactions
- 3-Hydroxy-3-(4-methylpent-3-en-1-yl)glutaryl-CoA => 7-Methyl-3-oxo-6-octenoyl-CoA. 3-Hydroxy-3-(4-methylpent-3-en-1-yl)glutaryl-CoA <=> 7-Methyl-3-oxo-6-octenoyl-CoA + Acetate (R08090, EC 4.1.3.4). Catalysed by hydroxymethylglutaryl-CoA lyase: Sfla_4111.
- 7-Methyl-3-oxo-6-octenoyl-CoA => 5-Methylhex-4-enoyl-CoA. 7-Methyl-3-oxo-6-octenoyl-CoA + CoA <=> 5-Methylhex-4-enoyl-CoA + Acetyl-CoA (R08091, EC 2.3.1.16). Catalysed by acetyl-CoA acyltransferase: Sfla_1217.
- (2E)-5-Methylhexa-2,4-dienoyl-CoA => 3-Hydroxy-5-methylhex-4-enoyl-CoA. (2E)-5-Methylhexa-2,4-dienoyl-CoA + H2O <=> 3-Hydroxy-5-methylhex-4-enoyl-CoA (R08093, EC 4.2.1.17). Catalysed by enoyl-CoA hydratase: Sfla_1880; 3-hydroxyacyl-CoA dehydrogenase / enoyl-CoA hydratase / 3-hydroxybutyryl-CoA epimerase: Sfla_0678.
- 3-Hydroxy-5-methylhex-4-enoyl-CoA => 5-Methyl-3-oxo-4-hexenoyl-CoA. 3-Hydroxy-5-methylhex-4-enoyl-CoA + NAD+ <=> 5-Methyl-3-oxo-4-hexenoyl-CoA + NADH + H+ (R08094, EC 1.1.1.35). Catalysed by 3-hydroxyacyl-CoA dehydrogenase / enoyl-CoA hydratase / 3-hydroxybutyryl-CoA epimerase: Sfla_0678.
- 5-Methyl-3-oxo-4-hexenoyl-CoA => 3-Methylcrotonyl-CoA. 5-Methyl-3-oxo-4-hexenoyl-CoA + CoA <=> 3-Methylcrotonyl-CoA + Acetyl-CoA (R08095, EC 2.3.1.16). Catalysed by acetyl-CoA acyltransferase: Sfla_1217.
- cis-2-Methyl-5-isopropylhexa-2,5-dienoyl-CoA => 3-Hydroxy-2,6-dimethyl-5-methylene-heptanoyl-CoA. cis-2-Methyl-5-isopropylhexa-2,5-dienoyl-CoA + H2O <=> 3-Hydroxy-2,6-dimethyl-5-methylene-heptanoyl-CoA (R06411, EC 4.2.1.17). Catalysed by enoyl-CoA hydratase: Sfla_1880; 3-hydroxyacyl-CoA dehydrogenase / enoyl-CoA hydratase / 3-hydroxybutyryl-CoA epimerase: Sfla_0678.
- trans-2-Methyl-5-isopropylhexa-2,5-dienoyl-CoA => 3-Hydroxy-2,6-dimethyl-5-methylene-heptanoyl-CoA. trans-2-Methyl-5-isopropylhexa-2,5-dienoyl-CoA + H2O <=> 3-Hydroxy-2,6-dimethyl-5-methylene-heptanoyl-CoA (R06412, EC 4.2.1.17). Catalysed by enoyl-CoA hydratase: Sfla_1880; 3-hydroxyacyl-CoA dehydrogenase / enoyl-CoA hydratase / 3-hydroxybutyryl-CoA epimerase: Sfla_0678.
